MapMan bin: Redox homeostasis > ascorbate-based redox regulation > ascorbate metabolism > apoplastic ascorbate oxidase (AAO)
Species: Marchantia polymorpha
Database: MapMan bin assignment (MapMan store resource 538)
Identifier: 10.5.8.4
Parent bin: Redox homeostasis > ascorbate-based redox regulation > ascorbate metabolism

Genes assigned to this bin (3):
- mapoly0013s0154
- mapoly0127s0010
- mapoly0268s0001
